Organism: Drosophila melanogaster

Ligands in cell-cell communication lists:
1. BthD (Selenoprotein BthD): listed by FlyPhoneDB2; other; low rank; prediction
2. Delta (Neurogenic locus protein delta): listed by FlyPhoneDB2; other; low rank; prediction

Receptor: CG3216